# Thermaerobacter marianensis DSM 12885

Carbohydrate-active enzymes of this genome, by CAZy family (locus or protein name [GenBank protein]).
Taxonomy ID: 644966
Lineage: cellular organisms; Bacteria; Bacillati; Bacillota; Clostridia; Eubacteriales; Eubacteriales incertae sedis; Clostridiales Family XVII. Incertae Sedis; Thermaerobacter; Thermaerobacter marianensis
Glycoside Hydrolases (GH) in 8 proteins; GlycosylTransferases (GT) in 24 proteins; Carbohydrate Esterases (CE) in 5 proteins; Carbohydrate-Binding Modules (CBM) in 3 proteins

GH5
  Tmar_1534 [ADU51645.1]
GH18
  Tmar_0433 [ADU50554.1]
  Tmar_1042 [ADU51155.1]
  Tmar_1047 [ADU51160.1]
GH23
  Tmar_0429 [ADU50550.1]
  Tmar_0568 [ADU50689.1]
GH130
  Tmar_1533 [ADU51644.1]
GH170
  Tmar_0618 [ADU50739.1]
GT2
  Tmar_0457 [ADU50578.1]
  Tmar_0493 [ADU50614.1]
  Tmar_1501 [ADU51612.1]
  Tmar_1154 [ADU51267.1]
GT4
  Tmar_0643 [ADU50763.1]
  Tmar_0701 [ADU50816.1]
  Tmar_1195 [ADU51308.1]
  Tmar_1363 [ADU51476.1]
  Tmar_1883 [ADU51980.1]
  Tmar_0637 [ADU50758.1]
  Tmar_1102 [ADU51215.1]
GT9
  Tmar_2017 [ADU52098.1]
GT20
  Tmar_0548 [ADU50669.1]
GT26
  Tmar_0638 [ADU50759.1]
GT28
  Tmar_0869 [ADU50983.1]
  Tmar_1675 [ADU51784.1]
GT51
  Tmar_2343 [ADU52420.1]
  Tmar_0841 [ADU50955.1]
GT119
  Tmar_0868 [ADU50982.1]
  Tmar_2210 [ADU52290.1]
GT121
  Tmar_0645 [ADU50765.1]
GTnc
  Tmar_0413 [ADU50534.1]
  Tmar_0646 [ADU50766.1]
  Tmar_0648 [ADU50768.1]
CE4
  Tmar_1414 [ADU51527.1]
  Tmar_1674 [ADU51783.1]
CE9
  Tmar_0586 [ADU50707.1]
  Tmar_1843 [ADU51944.1]
CE14
  Tmar_1362 [ADU51475.1]
CBM50+CBM50
  Tmar_0425 [ADU50546.1]
CBM50+CBM50+CBM50
  Tmar_0607 [ADU50728.1]
CBM50+CBM50+CBM50+CBM50
  Tmar_0530 [ADU50651.1]